EMBL GEMs Caldisericum exile AZM16c01: Lipids
Organism: Caldisericum exile AZM16c01
7 reactions and 3 genes.
The model file names no subsystems; reactions are grouped by the subsystem or pathway that their identifiers have in BiGG, VMH, KEGG or MetaCyc, so a group may be only a fragment of its pathway.

1. Acetyl CoA C acyltransferase  decanoyl CoA, EC 2.3.1.16
   Acetyl-CoA + Decanoyl CoA ⇌ 3-Oxododecanoyl-CoA + Coenzyme A  (cytosol)

2. Acetyl CoA C acyltransferase  dodecanoyl CoA
   Acetyl-CoA + Dodecanoyl CoA n C120CoA ⇌ 3-Oxotetradecanoyl-CoA + Coenzyme A  (cytosol)

3. Acyl CoA dehydrogenase  2 methylbutnoyl CoA, EC 1.3.99.2
   O2 + 2 2-Methylbutanoyl-CoA → 2 H2O + 2 Trans-2-Methylbut-2-enoyl-CoA  (cytosol)
   Genes: WP_014454022.1

4. Acyl CoA dehydrogenase  decanoyl CoA, EC 1.1.1, 1.3.99.3
   Nicotinamide adenine dinucleotide + Decanoyl CoA ⇌ Trans-Dec-2-enoyl-CoA + H+ + Nicotinamide adenine dinucleotide - reduced  (cytosol)
   Genes: WP_014454022.1

5. Acyl CoA dehydrogenase  dodecanoyl CoA
   Nicotinamide adenine dinucleotide + Dodecanoyl CoA n C120CoA ⇌ H+ + Nicotinamide adenine dinucleotide - reduced + Trans Dodec 2 enoyl CoA  (cytosol)
   Genes: WP_014454022.1

6. 3 hydroxyacyl CoA dehydrogenase
   Nicotinamide adenine dinucleotide + 3-Hydroxy-2-methylpropanoate → H+ + Nicotinamide adenine dinucleotide - reduced + S Methylmalonate semialdehyde  (cytosol)

7. B-ketoacyl synthetase (n-C14:0), EC 2.3.1.41
   Acetyl-CoA + 17 H+ + 6 Malonyl-CoA + 12 Nicotinamide adenine dinucleotide phosphate - reduced → 6 CO2 + 7 Coenzyme A + 5 H2O + 12 Nicotinamide adenine dinucleotide phosphate + Tetradecanoate (n-C14:0)  (cytosol)
   Genes: WP_014452713.1 and WP_014452717.1